A KEGG organism pathway
Organism: Enterococcus montenegrensis (Prokaryotes > Bacteria > Bacilli > Enterococcus)
Genes are placed on KEGG's reference pathway by orthology. The organism may not use every step.
Only part of this genome's gene assignments is listed here.

Genes
P3T75_08280: dihydrofolate reductase [K00287; EC 1.5.1.3]
P3T75_08285: thymidylate synthase [K00560; EC 2.1.1.45]
P3T75_11080: serine hydroxymethyltransferase [K00600; EC 2.1.2.1]
P3T75_07970: 5-formyltetrahydrofolate cyclo-ligase [K01934; EC 6.3.3.2]

This pathway is Folate transport and metabolism - Enterococcus montenegrensis.
KEGG pathway ems04981
Class: Organismal Systems > Digestive system
